AGORA2 Staphylococcus hominis VCU122: Fructose and mannose metabolism
Organism: Staphylococcus hominis VCU122
14 reactions and 24 genes.

- ATP + Erythritol ⇌ ADP + D-Erythritol 4-phosphate in the cytosol. ATP:erythritol 4-phosphotransferase, encoded by glpK or SEVCU122_RS09370.
- D-Fructose 1-phosphate ⇌ Dihydroxyacetone phosphate + D-Glyceraldehyde in the cytosol. D-Fructose 1-Phosphate D-Glyceraldehyde-3-Phosphate-Lyase (EC 4.1.2.13), encoded by SEVCU122_RS02270.
- ATP + D-Glyceraldehyde → ADP + Glyceraldehyde 3-phosphate + H+ in the cytosol. Triokinase (EC 2.7.1.28), encoded by EGX58_RS02575 or SEVCU122_RS10835 or SEVCU122_RS00740 or WP_002488768.1.
- beta-D-fructofuranose 2,6-bisphosphate(4-) + H2O → D-Fructose 6-phosphate + phosphate in the cytosol. Fructose-2, 6-Bisphosphate 2-Phosphatase (EC 3.1.3.46), encoded by SEVCU122_RS05350.
- ADP + D-Fructose 6-phosphate ⇌ AMP + D-Fructose 1,6-bisphosphate + H+ in the cytosol. ADP:D-fructose-6-phosphate 1-phosphotransferase, encoded by EGX58_RS05375 or SEVCU122_RS03120.
- D-Fructose 6-phosphate + ITP(3-) ⇌ D-Fructose 1,6-bisphosphate + H+ + IDP(3-) in the cytosol. ITP:D-fructose-6-phosphate 1-phosphotransferase, encoded by SEVCU122_RS05320 or WP_002455719.1 or SEVCU122_RS05315.
- D-Mannose 6-phosphate ⇌ D-Fructose 6-phosphate in the cytosol. Mannose-6-Phosphate Isomerase (EC 5.3.1.8), encoded by WP_002488146.1 or SEVCU122_RS02360.
- D-Fructose 6-phosphate + UTP → D-Fructose 1,6-bisphosphate + H+ + UDP in the cytosol. UTP:D-Fructose-6-Phosphate 1-Phosphotransferase, encoded by SEVCU122_RS05315 or SEVCU122_RS05320 or WP_002455719.1.
- ATP + L-fucose → ADP + L-Fucose 1-phosphate + H+ in the cytosol. Fucokinase (EC 2.7.1.52), encoded by SEVCU122_RS08020 or pfkB.
- D-Mannose 1-phosphate ⇌ D-Mannose 6-phosphate in the cytosol. Phosphomannomutase (EC 5.4.2.8), encoded by SEVCU122_RS03075.
- H2O + NAD+ + Salicylaldehyde ⇌ 2 H+ + NADH + Salicylic acid, o-Hydroxybenzoic acid in the cytosol. salicylaldehyde:NAD+ oxidoreductase, encoded by SEVCU122_RS07050 or WP_002488524.1.
- D-glucose ⇌ D-Fructose in the cytosol. xylose isomerase (EC 5.3.1.5), encoded by WP_002448167.1 or SEVCU122_RS04685.
- ATP + D-Fructose → ADP + D-Fructose 6-phosphate + H+ in the cytosol. Hexokinase (D-Fructose:ATP) (EC 2.7.1.1, 2.7.1.4), encoded by WP_002488065.1 or SEVCU122_RS01395.
- D-Tagatose 6-phosphate + UTP ⇌ H+ + D-Tagatose 1,6-biphosphate + UDP in the cytosol. UTP:D-Tagatose 6-phosphate 1-phosphotransferase, encoded by SEVCU122_RS05320 or WP_002455719.1 or SEVCU122_RS05315.

Genes: EGX58_RS05375, SEVCU122_RS03120, glpK, SEVCU122_RS09370, SEVCU122_RS02270, SEVCU122_RS05350, SEVCU122_RS08020, pfkB, WP_002488065.1, SEVCU122_RS01395, SEVCU122_RS05320, WP_002455719.1, SEVCU122_RS05315, WP_002488146.1, SEVCU122_RS02360, SEVCU122_RS03075, SEVCU122_RS07050, WP_002488524.1, EGX58_RS02575, SEVCU122_RS10835, SEVCU122_RS00740, WP_002488768.1, WP_002448167.1, SEVCU122_RS04685